# ErbB signaling pathway - Emydura macquarii macquarii (eastern short-necked turtle)
KEGG pathway emq04012
Organism: Emydura macquarii macquarii (eastern short-necked turtle) (Eukaryotes > Animals > Reptiles > Testudines)
Derived from the reference map by orthology, which does not show that the pathway is active here.
Only part of this genome's gene assignments is listed here.
Class: Environmental Information Processing > Signal transduction

The ErbB family of receptor tyrosine kinases (RTKs) couples binding of extracellular growth factor ligands to intracellular signaling pathways regulating diverse biologic responses, including proliferation, differentiation, cell motility, and survival. Ligand binding to the four closely related members of this RTK family -epidermal growth factor receptor (EGFR, also known as ErbB-1 or HER1), ErbB-2 (HER2), ErbB-3 (HER3), and ErbB-4 (HER4)-induces the formation of receptor homo- and heterodimers and the activation of the intrinsic kinase domain, resulting in phosphorylation on specific tyrosine residues (pY) within the cytoplasmic tail. Signaling effectors containing binding pockets for pY-containing peptides are recruited to activated receptors and induce the various signaling pathways. The Shc- and/or Grb2-activated mitogen-activated protein kinase (MAPK) pathway is a common target downstream of all ErbB receptors. Similarly, the phosphatidylinositol-3-kinase (PI-3K) pathway is directly or indirectly activated by most ErbBs. Several cytoplasmic docking proteins appear to be recruited by specific ErbB receptors and less exploited by others. These include the adaptors Crk, Nck, the phospholipase C gamma (PLCgamma), the intracellular tyrosine kinase Src, or the Cbl E3 ubiquitin protein ligase.

Interactions and regulation (reference wiring, genes placed by orthology)
Key: -> activation, -| inhibition, => induced expression, =| repressed expression, --- binding, -+- dissociation, ..> indirect effect, -/- lost interaction, ... state change.
EGF -> EGFR
EGFR -> PLCG1/PLCG2/137161061 [PLCG1]; CRKL/CRK/137163583 [CRK]; SHC1 group (SHC1, SHC2, SHC3, SHC4) (phosphorylation)
EGFR -> SRC; GRB2
PLCG1/PLCG2/137161061 [PLCG1] is linked to CAMK2G group (CAMK2G, CAMK2B, CAMK2D, CAMK2A) via D-myo-Inositol 1,4,5-trisphosphate
PLCG1/PLCG2/137161061 [PLCG1] is linked to PRKCA/PRKCB/PRKCG via Diacylglycerol
SRC -> PTK2 (phosphorylation)
CRKL/CRK/137163583 [CRK] -> ABL1/ABL2
SHC1 group -> GRB2
GRB2 -> SOS1/SOS2
SOS1/SOS2 -> KRAS/NRAS/137155852 [KRAS]
KRAS/NRAS/137155852 [KRAS] -> BRAF/RAF1/ARAF
BRAF/RAF1/ARAF -> MAP2K1/MAP2K2 (phosphorylation)
MAP2K1/MAP2K2 -> MAPK1/MAPK3 (phosphorylation)
MAPK1/MAPK3 -> MYC; ELK1 (phosphorylation)
GRB2 -> GAB1
GAB1 -> PIK3CA group (PIK3CA, PIK3CB, PIK3CD, PIK3R2, PIK3R3, PIK3R1)
PIK3CA group is linked to AKT1/AKT3/AKT2 via Phosphatidylinositol-3,4,5-trisphosphate
AKT1/AKT3/AKT2 -> MTOR (phosphorylation)
AKT1/AKT3/AKT2 -| BAD; GSK3B; CDKN1B; CDKN1A/137141872 [CDKN1A] (phosphorylation)
MTOR -> RPS6KB2/RPS6KB1 (phosphorylation)
MTOR -| EIF4EBP1 (phosphorylation)
EGFR -> PLCG1/PLCG2/137161061 [PLCG1]; CBLC/CBL; CRKL/CRK/137163583 [CRK] (phosphorylation)
EGFR -> SRC; GRB2
AREG -> EGFR
ERBB2 -> SHC1 group (phosphorylation)
ERBB2 -> GRB2
PAK2/PAK3/PAK6 ..> MAP2K4/MAP2K7
MAP2K4/MAP2K7 -> MAPK8/MAPK10/MAPK9 (phosphorylation)
MAPK8/MAPK10/MAPK9 -> JUN; ELK1 (phosphorylation)
NRG2 -> ERBB3; ERBB4
ERBB4 -> SHC1 group (phosphorylation)
ERBB4 -> GRB2; PIK3CA group
ERBB3 -> PIK3CA group
the complex of ERBB3 + ERBB2 -> SHC1 group (phosphorylation)
the complex of ERBB3 + ERBB2 -> GRB2
NRG3 -> ERBB4
the complex of ERBB4 + ERBB2 -> SHC1 group (phosphorylation)
the complex of ERBB4 + ERBB2 -> GRB2; PIK3CA group

Genes
PIK3CA (137145609): phosphatidylinositol-4,5-bisphosphate 3-kinase catalytic subunit alpha/beta/delta [K00922; EC 2.7.1.153]
PIK3CB (137147130): phosphatidylinositol-4,5-bisphosphate 3-kinase catalytic subunit alpha/beta/delta [K00922; EC 2.7.1.153]
PIK3CD (137165851): phosphatidylinositol-4,5-bisphosphate 3-kinase catalytic subunit alpha/beta/delta [K00922; EC 2.7.1.153]
PLCG1 (137157162): phosphatidylinositol phospholipase C, gamma-1 [K01116; EC 3.1.4.11]
137161061: phosphatidylinositol phospholipase C, gamma-1 [K01116; EC 3.1.4.11]
BAD (137150248): Bcl-2-antagonist of cell death [K02158]
PIK3R2 (137161613): phosphoinositide-3-kinase regulatory subunit alpha/beta/delta [K02649]
PIK3R3 (137166176): phosphoinositide-3-kinase regulatory subunit alpha/beta/delta [K02649]
PIK3R1 (137166833): phosphoinositide-3-kinase regulatory subunit alpha/beta/delta [K02649]
PRKCA (137152605): classical protein kinase C alpha type [K02677; EC 2.7.11.13]
GSK3B (137151685): glycogen synthase kinase 3 beta [K03083; EC 2.7.11.26]
SOS1 (137143256): son of sevenless [K03099]
SOS2 (137157480): son of sevenless [K03099]
EGF (137166463): epidermal growth factor [K04357]
EGFR (137154619): epidermal growth factor receptor [K04361; EC 2.7.10.1]
GRB2 (137152701): growth factor receptor-bound protein 2 [K04364]
BRAF (137145437): B-Raf proto-oncogene serine/threonine-protein kinase [K04365; EC 2.7.11.1]
RAF1 (137150084): RAF proto-oncogene serine/threonine-protein kinase [K04366; EC 2.7.11.1]
MAP2K1 (137158024): mitogen-activated protein kinase kinase 1 [K04368; EC 2.7.12.2]
MAP2K2 (137159703): mitogen-activated protein kinase kinase 2 [K04369; EC 2.7.12.2]
MAPK1 (137147572): mitogen-activated protein kinase 1/3 [K04371; EC 2.7.11.24]
MAPK3 (137163585): mitogen-activated protein kinase 1/3 [K04371; EC 2.7.11.24]
ELK1 (137155794): ETS domain-containing protein Elk-1 [K04375]
MYC (137142182): Myc proto-oncogene protein [K04377]
PAK2 (137147033): p21-activated kinase 2 [K04410; EC 2.7.11.1]
MAP2K4 (137152784): mitogen-activated protein kinase kinase 4 [K04430; EC 2.7.12.2]
MAP2K7 (137163545): mitogen-activated protein kinase kinase 7 [K04431; EC 2.7.12.2]
CRKL (137154389): C-crk adapter molecule crk [K04438]
137163583: C-crk adapter molecule crk [K04438]
CRK (137164944): C-crk adapter molecule crk [K04438]
MAPK8 (137147139): mitogen-activated protein kinase 8/9/10 (c-Jun N-terminal kinase) [K04440; EC 2.7.11.24]
MAPK10 (137159006): mitogen-activated protein kinase 8/9/10 (c-Jun N-terminal kinase) [K04440; EC 2.7.11.24]
MAPK9 (137165487): mitogen-activated protein kinase 8/9/10 (c-Jun N-terminal kinase) [K04440; EC 2.7.11.24]
JUN (137145048): transcription factor AP-1 [K04448]
AKT1 (137157598): RAC serine/threonine-protein kinase [K04456; EC 2.7.11.1]
AKT3 (137157835): RAC serine/threonine-protein kinase [K04456; EC 2.7.11.1]
AKT2 (137158746): RAC serine/threonine-protein kinase [K04456; EC 2.7.11.1]
CAMK2G (137146290): calcium/calmodulin-dependent protein kinase (CaM kinase) II [K04515; EC 2.7.11.17]
CAMK2B (137147921): calcium/calmodulin-dependent protein kinase (CaM kinase) II [K04515; EC 2.7.11.17]
CAMK2D (137160221): calcium/calmodulin-dependent protein kinase (CaM kinase) II [K04515; EC 2.7.11.17]
CAMK2A (137165617): calcium/calmodulin-dependent protein kinase (CaM kinase) II [K04515; EC 2.7.11.17]
RPS6KB2 (137142603): ribosomal protein S6 kinase beta [K04688; EC 2.7.11.1]
RPS6KB1 (137164803): ribosomal protein S6 kinase beta [K04688; EC 2.7.11.1]
CBLC (137157891): E3 ubiquitin-protein ligase CBL [K04707; EC 2.3.2.27]
CBL (137164329): E3 ubiquitin-protein ligase CBL [K04707; EC 2.3.2.27]
ERBB2 (137148441): receptor tyrosine-protein kinase erbB-2 [K05083; EC 2.7.10.1]
ERBB3 (137141041): receptor tyrosine-protein kinase erbB-3 [K05084; EC 2.7.10.1]
ERBB4 (137153408): receptor tyrosine-protein kinase erbB-4 [K05085; EC 2.7.10.1]
NRG2 (137165544): neuregulin 2 [K05456]
NRG3 (137155990): neuregulin 3 [K05457]
SRC (137157154): tyrosine-protein kinase Src [K05704; EC 2.7.10.2]
PTK2 (137159863): focal adhesion kinase 1 [K05725; EC 2.7.10.2]
PAK3 (137153151): p21-activated kinase 3 [K05733; EC 2.7.11.1]
PAK6 (137159557): p21-activated kinase 6 [K05735; EC 2.7.11.1]
PLCG2 (137147788): phosphatidylinositol phospholipase C, gamma-2 [K05859; EC 3.1.4.11]
SHC1 (137147267): SHC-transforming protein 1 [K06279]
ABL1 (137148848): abelson tyrosine-protein kinase 1 [K06619; EC 2.7.10.2]
CDKN1B (137141860): cyclin-dependent kinase inhibitor 1B [K06624]
137141872: cyclin-dependent kinase inhibitor 1A [K06625]
CDKN1A (137142303): cyclin-dependent kinase inhibitor 1A [K06625]
MTOR (137165905): serine/threonine-protein kinase mTOR [K07203; EC 2.7.11.1]
EIF4EBP1 (137154909): eukaryotic translation initiation factor 4E binding protein 1 [K07205]
137155852: GTPase KRas [K07827]
KRAS (137160619): GTPase KRas [K07827]
NRAS (137160267): GTPase NRas [K07828]
ARAF (137155757): A-Raf proto-oncogene serine/threonine-protein kinase [K08845; EC 2.7.11.1]
ABL2 (137142937): abelson tyrosine-protein kinase 2 [K08887; EC 2.7.10.2]
GAB1 (137166345): GRB2-associated-binding protein 1 [K09593]
AREG (137158953): amphiregulin [K09782]
SHC2 (137160284): SHC-transforming protein 2 [K17447]
SHC3 (137166634): SHC-transforming protein 3 [K17448]
SHC4 (137158349): SHC-transforming protein 4 [K17449]
PRKCB (137144142): classical protein kinase C beta type [K19662; EC 2.7.11.13]
PRKCG (137151981): classical protein kinase C gamma type [K19663; EC 2.7.11.13]
